# Cagra.1968s0141 targets

Organism: Capsella grandiflora
Source: PlantRegMap
Method: promoter scan with the factor's binding motif, no further support

Genes with the motif in their promoter (146):
Cagra.2460s0046, Cagra.1268s0001, Cagra.1336s0018, Cagra.3924s0017, Cagra.0342s0053, Cagra.0805s0015, Cagra.0259s0009, Cagra.1953s0006, Cagra.0094s0005, Cagra.0686s0081, Cagra.0114s0041, Cagra.1725s0112, Cagra.0891s0034, Cagra.1968s0095, Cagra.0094s0018, Cagra.1637s0010, Cagra.1696s0010, Cagra.1632s0023, Cagra.6251s0001, Cagra.0133s0078, Cagra.6133s0037, Cagra.6254s0027, Cagra.1838s0039, Cagra.7458s0006, Cagra.0712s0036,
Cagra.1981s0036, Cagra.4553s0017, Cagra.1125s0020, Cagra.0888s0003, Cagra.0568s0018, Cagra.9217s0010, Cagra.2104s0010, Cagra.1671s0051, Cagra.12117s0007, Cagra.0650s0004, Cagra.3527s0048, Cagra.1613s0001, Cagra.3356s0084, Cagra.1696s0009, Cagra.22666s0002, Cagra.1629s0030, Cagra.1043s0035, Cagra.6400s0007, Cagra.11305s0002, Cagra.1629s0079, Cagra.0562s0014, Cagra.1365s0044, Cagra.2007s0014, Cagra.3720s0002, Cagra.1613s0010,
Cagra.21986s0010, Cagra.0808s0008, Cagra.3976s0005, Cagra.0301s0101, Cagra.1262s0041, Cagra.0807s0012, Cagra.1062s0053, Cagra.3501s0090, Cagra.0495s0003, Cagra.6652s0001, Cagra.0096s0030, Cagra.7048s0003, Cagra.1080s0017, Cagra.2961s0020, Cagra.0501s0005, Cagra.15722s0002, Cagra.2231s0006, Cagra.0542s0060, Cagra.0635s0014, Cagra.4343s0002, Cagra.4395s0129, Cagra.2350s0095, Cagra.0568s0219, Cagra.0244s0001, Cagra.2350s0094,
Cagra.16435s0002, Cagra.6594s0025, Cagra.0568s0081, Cagra.0062s0012, Cagra.0897s0003, Cagra.8005s0004, Cagra.12206s0013, Cagra.10745s0007, Cagra.4399s0017, Cagra.0578s0041, Cagra.4553s0018, Cagra.0094s0038, Cagra.7999s0004, Cagra.2350s0048, Cagra.0568s0082, Cagra.1822s0013, Cagra.5742s0017, Cagra.3166s0067, Cagra.8477s0003, Cagra.0897s0015, Cagra.1268s0002, Cagra.1317s0055, Cagra.0434s0028, Cagra.1383s0041, Cagra.0114s0042,
Cagra.3467s0041, Cagra.2622s0039, Cagra.14741s0001, Cagra.0716s0002, Cagra.1195s0023, Cagra.10637s0003, Cagra.3392s0012, Cagra.0007s0089, Cagra.2418s0030, Cagra.1642s0023, Cagra.0964s0002, Cagra.0077s0005, Cagra.0099s0002, Cagra.7458s0007, Cagra.8477s0002, Cagra.0594s0002, Cagra.8284s0006, Cagra.0736s0041, Cagra.21374s0001, Cagra.1383s0038, Cagra.0050s0033, Cagra.1968s0081, Cagra.1062s0026, Cagra.13316s0004, Cagra.1725s0082,
Cagra.4399s0018, Cagra.19344s0001, Cagra.0179s0017, Cagra.1961s0098, Cagra.7352s0010, Cagra.3517s0029, Cagra.0352s0017, Cagra.1036s0061, Cagra.0114s0037, Cagra.0248s0006, Cagra.1725s0049, Cagra.12804s0005, Cagra.1264s0009, Cagra.3109s0002, Cagra.2197s0030, Cagra.0897s0016, Cagra.6011s0012, Cagra.0454s0005, Cagra.2117s0010, Cagra.3501s0145, Cagra.1202s0002
